HSFA7/ HSFA6B-regulatory network-induced by drought and ABA.

Organism: Secale cereale
Source: Plant Reactome R-SCR-9623703

Inferred computationally, by protein orthology, from the curated rice pathway; names of forms and residue numbers follow that pathway's proteins.

Part of: Response to Drought
Sub-pathways:
- Abscisic acid (ABA) mediated signaling

Genes (sub-pathways included) (13): SECCE1Rv1G0051090, SECCE1Rv1G0063390, SECCE2Rv1G0116140, SECCE2Rv1G0122590, SECCE3Rv1G0198170, SECCE4Rv1G0224140, SECCE5Rv1G0323840, SECCE5Rv1G0354670, SECCE6Rv1G0387780, SECCE6Rv1G0402380, SECCE7Rv1G0477360, SECCEUnv1G0533120, SECCEUnv1G0558270